Vitamin B6 metabolism - Paraburkholderia kirstenboschensis
KEGG pathway pkf00750
Organism: Paraburkholderia kirstenboschensis (Prokaryotes > Bacteria > Betaproteobacteria > Paraburkholderia)
Derived from the reference map by orthology, which does not show that the pathway is active here.
Class: Metabolism > Metabolism of cofactors and vitamins

## Pyridoxal phosphate biosynthesis, erythrose-4P => pyridoxal-P (module M00124, partly present)
1. D-Erythrose 4-phosphate <=> 4-Phospho-D-erythronate. Reaction R01825. No gene is listed for this step.
2. 4-Phospho-D-erythronate <=> 2-Oxo-3-hydroxy-4-phosphobutanoate. Reaction R04210. No gene is listed for this step.
3. 2-Oxo-3-hydroxy-4-phosphobutanoate <=> O-Phospho-4-hydroxy-L-threonine. O-Phospho-4-hydroxy-L-threonine + 2-Oxoglutarate <=> 2-Oxo-3-hydroxy-4-phosphobutanoate + L-Glutamate (R05085, EC 2.6.1.52). Catalysed by phosphoserine aminotransferase: serC (RW095_02570), serC (RW095_23340), serC (RW095_38400).
4. O-Phospho-4-hydroxy-L-threonine => 2-Amino-3-oxo-4-phosphonooxybutyrate. O-Phospho-4-hydroxy-L-threonine + NAD+ <=> 2-Amino-3-oxo-4-phosphonooxybutyrate + NADH + H+ (R05681, EC 1.1.1.262). Catalysed by 4-hydroxythreonine-4-phosphate dehydrogenase: pdxA (RW095_37315).
5. 2-Amino-3-oxo-4-phosphonooxybutyrate => 3-Amino-2-oxopropyl phosphate. 2-Amino-3-oxo-4-phosphonooxybutyrate <=> 3-Amino-2-oxopropyl phosphate + CO2 (R07406, EC 1.1.1.262). Catalysed by 4-hydroxythreonine-4-phosphate dehydrogenase: pdxA.
6. 3-Amino-2-oxopropyl phosphate => Pyridoxine phosphate. 3-Amino-2-oxopropyl phosphate + 1-Deoxy-D-xylulose 5-phosphate <=> Pyridoxine phosphate + Orthophosphate + 2 H2O (R05838, EC 2.6.99.2). Catalysed by pyridoxine 5-phosphate synthase: pdxJ (RW095_23855).
7. Pyridoxine phosphate => Pyridoxal phosphate. Pyridoxine phosphate + Oxygen <=> Hydrogen peroxide + Pyridoxal phosphate (R00278, EC 1.4.3.5). Catalysed by pyridoxamine 5'-phosphate oxidase: pdxH (RW095_31690).

## Further reactions
  O-Phospho-4-hydroxy-L-threonine => 4-Hydroxy-L-threonine. O-Phospho-4-hydroxy-L-threonine + H2O <=> 4-Hydroxy-L-threonine + Orthophosphate (R05086, EC 4.2.3.1). Catalysed by threonine synthase: thrC (RW095_27235).
  Pyridoxine <=> Pyridoxal. Pyridoxine + NADP+ <=> Pyridoxal + NADPH + H+ (R01708, EC 1.1.1.65). Catalysed by pyridoxine 4-dehydrogenase: RW095_17980.
  Pyridoxal => Pyridoxal phosphate. ATP + Pyridoxal <=> ADP + Pyridoxal phosphate (R00174, EC 2.7.1.35). Catalysed by pyridoxine kinase: pdxY (RW095_30315).
  Pyridoxine <=> Pyridoxal. Pyridoxine + Oxygen <=> Pyridoxal + Hydrogen peroxide (R01711, EC 1.4.3.5). Catalysed by pyridoxamine 5'-phosphate oxidase: pdxH.
  Pyridoxine => Pyridoxine phosphate. ATP + Pyridoxine <=> ADP + Pyridoxine phosphate (R01909, EC 2.7.1.35). Catalysed by pyridoxine kinase: pdxY.
  Pyridoxamine phosphate => Pyridoxal phosphate. Pyridoxamine phosphate + H2O + Oxygen <=> Pyridoxal phosphate + Ammonia + Hydrogen peroxide (R00277, EC 1.4.3.5). Catalysed by pyridoxamine 5'-phosphate oxidase: pdxH.
  Pyridoxamine <=> Pyridoxal. Pyridoxamine + H2O + Oxygen <=> Pyridoxal + Ammonia + Hydrogen peroxide (R01710, EC 1.4.3.5). Catalysed by pyridoxamine 5'-phosphate oxidase: pdxH.
  Pyridoxamine => Pyridoxamine phosphate. ATP + Pyridoxamine <=> ADP + Pyridoxamine phosphate (R02493, EC 2.7.1.35). Catalysed by pyridoxine kinase: pdxY.
